Carbohydrate-active enzymes of one genome, by CAZy family (locus or protein name [GenBank protein]).
Glycoside Hydrolases (GH) in 47 proteins; GlycosylTransferases (GT) in 43 proteins; Carbohydrate Esterases (CE) in 3 proteins; Carbohydrate-Binding Modules (CBM) in 12 proteins

GH1 (2): AU17_14905 [AHU93527.1]; AU17_18760 [AHU94272.1]
GH3 (2): AU17_10885 [AHU92753.1]; AU17_09485 [AHU92483.1]
GH4 (2): AU17_08890 [AHU92371.1]; AU17_21260 [AHU94732.1]
GH8 (1): AU17_17945 [AHU94113.1]
GH13 (4): AU17_05360 [AHU91686.1]; AU17_18205 (MalS) [AHU94163.1]; AU17_21925 [AHU94857.1]; AU17_07675 [AHU92136.1]
GH18+CBM5 (1): AU17_00075 [AHU90673.1]
GH19 (1): AU17_05940 (fragment) [AHU91797.1]
GH19+CBM73 (1): AU17_01180 [AHU90890.1]
GH23 (5): AU17_15220 (MltC) [AHU93588.1]; AU17_22605 [AHU94982.1]; AU17_12865 [AHU93137.1]; AU17_13990 [AHU93351.1]; AU17_06315 (EmtA) [AHU91869.1]
GH23+CBM50+CBM50 (1): AU17_01315 (MltD) [AHU90911.1]
GH24 (3): AU17_13315 [AHU93222.1]; AU17_17885 (fragment) [AHU94101.1]; AU17_05870 [AHU91785.1]
GH31 (3): AU17_19905 [AHU94479.1]; AU17_00200 [AHU90697.1]; AU17_18625 [AHU94247.1]
GH33 (1): AU17_09270 [AHU92444.1]
GH37 (2): AU17_17875 (TreF) [AHU94099.1]; AU17_06330 (TreA) [AHU91872.1]
GH43 (1): AU17_00740 [AHU90803.1]
GH73 (2): AU17_18190 [AHU94161.1]; AU17_09620 (FlgJ) [AHU92510.1]
GH77 (1): AU17_17430 (MalQ) [AHU94012.1]
GH102 (1): AU17_14575 (MltA) [AHU93465.1]
GH103 (1): AU17_13760 [AHU93306.1]
GH105 (1): AU17_05610 [AHU91733.1]
GH108 (2): AU17_00065 [AHU90671.1]; AU17_07155 [AHU92033.1]
GH127 (1): AU17_18280 [AHU94178.1]
GH186 (2): AU17_09780 (MdoG) [AHU92542.1]; AU17_07335 (MdoD) [AHU92068.1]
GHnc (1): AU17_09535 [AHU92493.1]
GT1 (1): AU17_13470 [AHU93253.1]
GT2 (10): AU17_17955 (BcsA) [AHU94115.1]; AU17_09775 [AHU92541.1]; AU17_10490 [AHU92674.1]; AU17_02725 [AHU91184.1]; AU17_10625 [AHU92701.1]; AU17_11495 [AHU92872.1]; AU17_18420 [AHU94206.1]; AU17_10500 [AHU92676.1]; AU17_10645 [AHU92705.1]; AU17_12000 (short fragment) [AHU92972.1]
GT4 (6): AU17_10495 [AHU92675.1]; AU17_10570 [AHU92690.1]; AU17_18480 [AHU94218.1]; AU17_10600 [AHU92696.1]; AU17_18455 [AHU94213.1]; AU17_18495 [AHU94221.1]
GT5 (1): AU17_17535 (GlgA) [AHU94031.1]
GT8 (2): AU17_18470 [AHU94216.1]; AU17_18475 [AHU94217.1]
GT9 (3): AU17_18440 [AHU94210.1]; AU17_18500 [AHU94222.1]; AU17_18445 [AHU94211.1]
GT19 (1): AU17_01160 (LpxB) [AHU90886.1]
GT20 (1): AU17_05530 [AHU91717.1]
GT26 (1): AU17_19480 [AHU94405.1]
GT28 (1): AU17_00630 (MurG) [AHU90781.1]
GT30 (1): AU17_18505 [AHU94223.1]
GT35 (2): AU17_17435 [AHU94013.1]; AU17_17530 [AHU94030.1]
GT51 (4): AU17_16495 (MtgA) [AHU93833.1]; AU17_12690 [AHU93103.1]; AU17_00960 (MrcB) [AHU90846.1]; AU17_17330 (MrcA) [AHU93992.1]
GT56 (1): AU17_19470 [AHU94403.1]
GT73 (1): AU17_18460 [AHU94214.1]
GT83 (1): AU17_11510 (ArnT) [AHU92875.1]
GT119 (2): AU17_00625 [AHU90780.1]; AU17_03095 [AHU91257.1]
GT120 (1): AU17_19475 [AHU94404.1]
GT121 (1): AU17_18450 [AHU94212.1]
GTnc (2): AU17_10635 [AHU92703.1]; AU17_20635 [AHU94613.1]
CE8 (1): AU17_03775 [AHU91379.1]
CE9 (1): AU17_03320 (NagA) [AHU91294.1]
CE11 (1): AU17_00660 (LpxC) [AHU90787.1]
CBM34+GH13 (1): AU17_01940 [AHU91030.1]
CBM48+GH13 (4): AU17_17545 [AHU94033.1]; AU17_07680 [AHU92137.1]; AU17_07670 [AHU92135.1]; AU17_17550 [AHU94034.1]
CBM50 (4): AU17_14235 (NlpD) [AHU93397.1]; AU17_14835 [AHU93513.1]; AU17_05715 [AHU91754.1]; AU17_13575 [AHU93274.1]

Name of this entry: Salmonella enterica subsp. enterica serovar Enteritidis EC20110354.